Organism: Sphingopyxis alaskensis RB2256. Proteins placed by automatic annotation (unreviewed entries).

Sub-pathway: (S)-malate from isocitrate
Step 2 of 2: malate synthase (EC 2.3.3.9). Genes: glcB (Sala_1935, Q1GRS5)
  glyoxylate + acetyl-CoA + H2O = (S)-malate + CoA + H(+) [RHEA:18181]

Pathway: glyoxylate cycle (carbohydrate metabolism) in Sphingopyxis alaskensis RB2256.
